A KEGG organism pathway
Organism: Polistes canadensis (Eukaryotes > Animals > Insects > Hymenoptera)
Genes are placed on KEGG's reference pathway by orthology. The organism may not use every step.

## Interactions and regulation (reference wiring, genes placed by orthology)
  Key: -> activation, -| inhibition, => induced expression, =| repressed expression, --- binding, -+- dissociation, ..> indirect effect, -/- lost interaction, ... state change.
  Cbp80 --- Cbp20; Upf1
  Cpsf5 --- Cpsf6
  cbc --- Pcf11
  the complex of Fip1 + CPSF2 + CPSF1 + Clp --- the complex of Wdr33 + Wdr82 + 106785312 [PPP1C]/106793033 [PPP1C] + Ssu72
  106788138 [NXF] group (106788138 [NXF], 106790667 [NXF], 106790700 [NXF], 106791952 [NXF]) --- Nxt1
  Sym --- the complex of CstF50 + CstF64 + su(f)
  msi/Hrb27C/Rbp6 --- pAbp
  eRF1 --- the complex of Upf1 + Upf2
  the complex of Upf1 + Upf2 --- eRF3
  eRF3 --- pAbp
  nonC --- mts group (mts, tws, wdb, Pp2A-29B, 106791829 [PPP2R3], 106788790 [PPP2R5]); 106785208 [SMG7]
  nonC -> Upf1 (phosphorylation, binding/association)
  106785208 [SMG7] --- Smg5; Upf1
  Smg5 --- Upf1
  mts group --- Smg5; Smg6
  Smg6 --- Upf1
  HBS1 --- 106787270 [PELO]

## Genes
  Rnmt (106784614): mRNA cap guanine-N7 methyltransferase isoform X1 [K00565; EC 2.1.1.56]
  eRF1 (106793715): eukaryotic peptide chain release factor subunit 1 isoform X1 [K03265]
  eRF3 (106783803): eukaryotic peptide chain release factor GTP-binding subunit ERF3A [K03267]
  Pp2A-29B (106793213): serine/threonine-protein phosphatase 2A 65 kDa regulatory subunit A alpha isoform [K03456]
  tws (106784790): serine/threonine-protein phosphatase 2A 55 kDa regulatory subunit B alpha isoform isoform X1 [K04354]
  mts (106785183): serine/threonine-protein phosphatase 2A catalytic subunit alpha isoform [K04382; EC 3.1.3.16]
  Sym (106785622): symplekin [K06100]
  106785312: serine/threonine-protein phosphatase PP1-beta catalytic subunit isoform X1 [K06269; EC 3.1.3.16]
  106793033: serine/threonine-protein phosphatase alpha-2 isoform [K06269; EC 3.1.3.16]
  106787270: protein pelota [K06965]
  nonC (106783886): serine/threonine-protein kinase SMG1 [K08873; EC 2.7.11.1]
  Smg6 (106786826): telomerase-binding protein EST1A isoform X1 [K11124; EC 3.1.-.-]
  Smg5 (106791881): protein SMG5 [K11125]
  106791829: uncharacterized protein LOC106791829 isoform X1 [K11583]
  106788790: serine/threonine-protein phosphatase 2A 56 kDa regulatory subunit gamma isoform-like isoform X1 [K11584]
  wdb (106793372): serine/threonine-protein phosphatase 2A 56 kDa regulatory subunit epsilon isoform [K11584]
  Hel25E (106789801): ATP-dependent RNA helicase WM6 [K12812; EC 5.6.2.7]
  Acn (106785299): apoptotic chromatin condensation inducer in the nucleus [K12875]
  tsu (106785395): RNA-binding protein 8A [K12876]
  mago (106787032): protein mago nashi homolog [K12877]
  Ref1 (106787919): THO complex subunit 4-like [K12881]
  Cbp80 (106792893): nuclear cap-binding protein subunit 1 [K12882]
  Cbp20 (106786319): nuclear cap-binding protein subunit 2 isoform X1 [K12883]
  106787371: eukaryotic initiation factor 4A-III [K13025; EC 5.6.2.7]
  106790243: RNA-binding protein cabeza-like isoform X1 [K13098]
  Pnn (106789591): pinin isoform X1 [K13114]
  pAbp (106787918): polyadenylate-binding protein 1 [K13126]
  Srrm1 (106783790): serine/arginine repetitive matrix protein 1 isoform X1 [K13171]
  mRNA-cap (106787740): mRNA-capping enzyme [K13917; EC 2.7.7.50, 3.6.1.74]
  106788138: nuclear RNA export factor 1-like [K14284]
  106790667: nuclear RNA export factor 1-like [K14284]
  106790700: nuclear RNA export factor 1-like [K14284]
  106791952: nuclear RNA export factor 1-like [K14284]
  Nxt1 (106789120): NTF2-related export protein isoform X1 [K14285]
  Pym (106790307): partner of Y14 and mago [K14294]
  btz (106787198): protein CASC3 isoform X1 [K14323]
  Bin1 (106791072): histone deacetylase complex subunit SAP18 [K14324]
  106790227: RNA-binding protein with serine-rich domain 1-B-like [K14325]
  Upf1 (106790902): regulator of nonsense transcripts 1 homolog [K14326; EC 5.6.2.5, 5.6.2.3]
  Upf2 (106791558): regulator of nonsense transcripts 2 [K14327]
  hrg (106792500): poly(A) polymerase type 3 isoform X1 [K14376; EC 2.7.7.19]
  Pabp2 (106791232): polyadenylate-binding protein 2-like [K14396]
  106792827: polyadenylate-binding protein 2-like [K14396]
  Cpsf5 (106789136): cleavage and polyadenylation specificity factor subunit 5 [K14397]
  Cpsf6 (106787364): cleavage and polyadenylation specificity factor subunit CG7185 isoform X1 [K14398]
  cbc (106787686): protein CLP1 homolog [K14399; EC 2.7.1.78]
  Pcf11 (106792266): uncharacterized protein LOC106792266 isoform X1 [K14400]
  CPSF1 (106793545): cleavage and polyadenylation specificity factor subunit 1 isoform X1 [K14401]
  CPSF2 (106784693): probable cleavage and polyadenylation specificity factor subunit 2 isoform X1 [K14402]
  Clp (106787902): cleavage and polyadenylation specificity factor subunit 4 isoform X1 [K14404]
  Fip1 (106784112): pre-mRNA 3'-end-processing factor FIP1 [K14405]
  CstF50 (106791567): cleavage stimulation factor subunit 1 [K14406]
  CstF64 (106786238): cleavage stimulation factor subunit 2 [K14407]
  su(f) (106785048): protein suppressor of forked [K14408]
  106785208: protein SMG7-like isoform X1 [K14409]
  msi (106786646): RNA-binding protein Musashi homolog 2 isoform X1 [K14411]
  Hrb27C (106790745): heterogeneous nuclear ribonucleoprotein 27C-like isoform X1 [K14411]
  Rbp6 (106793645): RNA-binding protein Musashi homolog Rbp6 isoform X1 [K14411]
  HBS1 (106793184): HBS1-like protein isoform X1 [K14416]
  Wdr82 (106793640): WD repeat-containing protein 82 [K14962]
  Wdr33 (106784956): pre-mRNA 3' end processing protein WDR33 [K15542]
  Ssu72 (106784900): RNA polymerase II subunit A C-terminal domain phosphatase SSU72 [K15544; EC 3.1.3.16]
  Dbp80 (106791226): DEAD-box helicase Dbp80 [K18655; EC 5.6.2.7]
  Gle1 (106787392): nucleoporin GLE1 [K18723]
  TBPH (106790228): TAR DNA-binding protein 43-like isoform X1 [K23600]

The pathway described above: mRNA surveillance pathway - Polistes canadensis
KEGG pathway pcf03015
Class: Genetic Information Processing > Translation
